DUMP biosynthesis in Hylia prasina

Class: Pyrimidine metabolism. Proteins placed by automatic annotation (unreviewed entries).

Sub-pathway: dUMP from dCTP (dUTP route)
Step 2 of 2: dUTP diphosphatase (EC 3.6.1.23). Genes: Dut (HYLPRA_R08835, A0A7K5WVC9)
  dUTP + H2O = dUMP + diphosphate + H(+) [RHEA:10248]
